A KEGG organism pathway
Organism: Paraconexibacter sp. AEG42_29 (Prokaryotes > Bacteria > Actinomycetota > Paraconexibacter)
Derived from the reference map by orthology, which does not show that the pathway is active here.
Only part of this genome's gene assignments is listed here.

Reactions
- Cephalosporin C => (7R)-7-(5-Carboxy-5-oxopentanoyl)aminocephalosporinate. Cephalosporin C + H2O + Oxygen <=> (7R)-7-(5-Carboxy-5-oxopentanoyl)aminocephalosporinate + Ammonia + Hydrogen peroxide (R07400, EC 1.4.3.3). Catalysed by D-amino-acid oxidase: aao (DSM112329_03642).
- Penicillin => 6-Aminopenicillanate. Penicillin + H2O <=> Carboxylate + 6-Aminopenicillanate (R02170, EC 3.5.1.11). Catalysed by penicillin G amidase: pac (DSM112329_01002).

Name of this pathway: Penicillin and cephalosporin biosynthesis - Paraconexibacter sp. AEG42_29
KEGG pathway parq00311
Class: Metabolism > Biosynthesis of other secondary metabolites

Penicillins (Penams) and cephalosporins (cephems) are beta-lactam antibiotics containing 6-aminopenicillanate (6-APA) and 7-aminocephalosporanate (7-ACA) nuclei, respectively. 6-APA and 7-ACA are key intermediates for a variety of semisynthetic penicillin and cephalosporin derivatives. Penicillins are produced only by fungi, while cephalosporins (including cephamycins) are produced by fungi and bacteria. Both antibiotics are synthesized from L-2-aminoadipate, L-cysteine and L-valine through a common pathway. It starts with the condensation of these three amino acids by the non-ribosomal peptide synthetase to form the tripeptide delta-(L-2-aminoadipyl)-L-cysteinyl-D-valine (ACV). The linear ACV tripeptide is then converted to bicyclic isopenicillin N by isopenicillin N synthase, in which the beta-lactam ring is formed. Isopenicillin N is the branch point of penicillin and cephalosporin pathways.
